Prostaglandin biosynthesis in Peucedramus taeniatus

Class: Lipid metabolism. Proteins placed by automatic annotation (unreviewed entries).

Member: prostaglandin-E synthase (EC 5.3.99.3). Genes: Ptges2 (PEUTAE_R10123, A0A852F6Y1)
  prostaglandin H2 = prostaglandin E2 [RHEA:12893]
  prostaglandin H2 = (12S)-hydroxy-(5Z,8E,10E)-heptadecatrienoate + malonaldehyde [RHEA:48644]
Member. Genes: Ptgs1 (PEUTAE_R08922, A0A852FGQ8), Ptgs2 (PEUTAE_R09745, A0A852FXI6)
  (9Z,12Z)-octadecadienoate + AH2 + O2 = (9S)-hydroxy-(10E,12Z)-octadecadienoate + A + H2O [RHEA:75459]
  (9Z,12Z)-octadecadienoate + AH2 + O2 = (13S)-hydroxy-(9Z,11E)-octadecadienoate + A + H2O [RHEA:75451]
  (9Z,12Z)-octadecadienoate + AH2 + O2 = (13R)-hydroxy-(9Z,11E)-octadecadienoate + A + H2O [RHEA:75455]
  (9Z,12Z)-octadecadienoate + AH2 + O2 = (9R)-hydroxy-(10E,12Z)-octadecadienoate + A + H2O [RHEA:75447]
